Organism: Brassica napus
Source: MapMan bin assignment (PLAZA 5.0)

Ketopantoate hydroxymethyltransferase (4):
A07p25550 A09p53600 C06p27540 C08p36390

Pantoate:beta-alanine ligase (2):
C07p39460, A06p38870

MapMan bin: Coenzyme metabolism > coenzyme A biosynthesis > pantothenate biosynthesis
Identifier: 7.4.1
Parent bin: Coenzyme metabolism > coenzyme A biosynthesis
Child terms with annotated genes: Coenzyme metabolism > coenzyme A biosynthesis > pantothenate biosynthesis > ketopantoate hydroxymethyltransferase (4); Coenzyme metabolism > coenzyme A biosynthesis > pantothenate biosynthesis > pantoate:beta-alanine ligase (2)
